Galactose metabolism in Nostoc sphaeroides CCNUC1

Class: Carbohydrate metabolism. Proteins placed by automatic annotation (unreviewed entries).

Member: UDP-glucose--hexose-1-phosphate uridylyltransferase (EC 2.7.7.12). Genes: GXM_06644 (A0A5P8W919)
  alpha-D-galactose 1-phosphate + UDP-alpha-D-glucose = alpha-D-glucose 1-phosphate + UDP-alpha-D-galactose [RHEA:13989]
Member: UDP-glucose 4-epimerase (EC 5.1.3.2). Genes: GXM_00735 (A0A5P8VSB0), GXM_06780 (A0A5P8WAT4)
  UDP-alpha-D-glucose = UDP-alpha-D-galactose [RHEA:22168]
